Organism: Breznakia blatticola. Proteins placed by automatic annotation (unreviewed entries).

Member: acyl phosphate:glycerol-3-phosphate acyltransferase (EC 2.3.1.275). Genes: plsY (EDD63_11013, A0A4R7ZS22)
  an acyl phosphate + sn-glycerol 3-phosphate = a 1-acyl-sn-glycero-3-phosphate + phosphate [RHEA:34075]

Pathway: phospholipid metabolism (lipid metabolism) in Breznakia blatticola.
